# Protein translocation > chloroplast > thylakoid membrane Tat translocation system > component Tha4

Organism: Lactuca sativa
Source: MapMan bin assignment (PLAZA 5.0)

Genes assigned to this bin (2):
- Lsat_1_v5_gn_8_115981
- Lsat_1_v5_gn_5_40280

Identifier: 23.1.6.2
Parent bin: Protein translocation > chloroplast > thylakoid membrane Tat translocation system
